RNA polymerase in Singulisphaera acidiphila DSM 18658

Genome GCF_000242455.2 (Planctomycetota); 8 of 16 orthologous groups present.

- RpoA, DNA-directed RNA polymerase, alpha subunit/40 kD subunit (COG0202): SINAC_RS02230 (WP_015244080.1, 333 aa), SINAC_RS27625 (WP_015248861.1, 444 aa)
- RpoB, DNA-directed RNA polymerase, beta subunit/140 kD subunit (COG0085): SINAC_RS02445 (WP_015244121.1, 1235 aa)
- RpoC, DNA-directed RNA polymerase, beta' subunit/160 kD subunit (COG0086): SINAC_RS02430 (WP_020467427.1, 1425 aa)
- RpoD, DNA-directed RNA polymerase, sigma subunit (sigma70/sigma32) (COG0568): SINAC_RS02515 (WP_015244130.1, 557 aa), SINAC_RS07010 (WP_015244987.1, 275 aa), SINAC_RS07660 (WP_015245113.1, 556 aa), SINAC_RS10555 (WP_015245644.1, 282 aa), SINAC_RS11005 (WP_015245711.1, 278 aa), SINAC_RS18775 (WP_015247193.1, 285 aa), SINAC_RS23120 (WP_015248001.1, 354 aa), SINAC_RS23320 (WP_015248037.1, 357 aa), SINAC_RS35215 (WP_015250307.1, 335 aa), SINAC_RS36940 (WP_015250642.1, 275 aa)
- RpoE, DNA-directed RNA polymerase specialized sigma subunit, sigma24 family (COG1595): SINAC_RS00215 (WP_015243690.1, 165 aa), SINAC_RS01250 (WP_015243885.1, 580 aa), SINAC_RS01615 (WP_015243956.1, 196 aa), SINAC_RS04230 (WP_015244454.1, 482 aa), SINAC_RS04250 (WP_015244458.1, 203 aa), SINAC_RS04405 (WP_015244487.1, 204 aa), SINAC_RS04590 (WP_020465885.1, 174 aa), SINAC_RS05150 (WP_020465868.1, 231 aa), SINAC_RS05155 (WP_015244629.1, 185 aa), SINAC_RS06475 (WP_015244879.1, 724 aa), SINAC_RS06810 (WP_015244947.1, 192 aa), SINAC_RS07930 (WP_015245165.1, 200 aa), SINAC_RS08365 (WP_237722437.1, 236 aa), SINAC_RS09245 (WP_015245418.1, 212 aa), SINAC_RS09525 (WP_020465612.1, 174 aa), SINAC_RS10330 (WP_015245604.1, 213 aa), SINAC_RS10500 (WP_315851130.1, 208 aa), SINAC_RS10510 (WP_315851131.1, 285 aa), SINAC_RS11725 (WP_015245848.1, 197 aa), SINAC_RS12255 (WP_015245953.1, 220 aa), SINAC_RS12275 (WP_015245958.1, 1102 aa), SINAC_RS13515 (WP_015246206.1, 246 aa), SINAC_RS13660 (WP_015246231.1, 546 aa), SINAC_RS13705 (WP_020466192.1, 339 aa), SINAC_RS13780 (WP_015246252.1, 210 aa), SINAC_RS14480 (WP_020466140.1, 226 aa), SINAC_RS15565 (WP_015246593.1, 179 aa), SINAC_RS15810 (WP_015246641.1, 213 aa), SINAC_RS15955 (WP_015246667.1, 173 aa), SINAC_RS16665 (WP_015246799.1, 297 aa), SINAC_RS16910 (WP_015246848.1, 1227 aa), SINAC_RS17785 (WP_015247011.1, 204 aa), SINAC_RS17815 (WP_015247018.1, 204 aa), SINAC_RS18365 (WP_015247115.1, 201 aa), SINAC_RS18560 (WP_015247149.1, 209 aa), SINAC_RS18730 (WP_015247184.1, 209 aa), SINAC_RS18795 (WP_015247198.1, 616 aa), SINAC_RS18835 (WP_015247202.1, 554 aa), SINAC_RS19105 (WP_015247250.1, 702 aa), SINAC_RS19365 (WP_015247299.1, 214 aa), SINAC_RS19390 (WP_015247304.1, 218 aa), SINAC_RS19745 (WP_015247368.1, 198 aa), SINAC_RS19805 (WP_237722878.1, 209 aa), SINAC_RS19875 (WP_015247392.1, 176 aa), SINAC_RS19915 (WP_015247400.1, 192 aa), SINAC_RS20375 (WP_244884892.1, 225 aa), SINAC_RS21095 (WP_015247624.1, 178 aa), SINAC_RS21720 (WP_015247742.1, 215 aa), SINAC_RS22380 (WP_015247864.1, 502 aa), SINAC_RS22490 (WP_015247886.1, 572 aa), SINAC_RS23065 (WP_020467251.1, 170 aa), SINAC_RS23335 (WP_015248039.1, 208 aa), SINAC_RS23785 (WP_237722735.1, 714 aa), SINAC_RS24025 (WP_015248158.1, 441 aa), SINAC_RS24075 (WP_015248168.1, 204 aa), SINAC_RS24380 (WP_015248229.1, 893 aa), SINAC_RS24480 (WP_015248249.1, 733 aa), SINAC_RS24560 (WP_015248265.1, 200 aa), SINAC_RS24615 (WP_015248276.1, 211 aa), SINAC_RS24820 (WP_015248317.1, 959 aa), SINAC_RS25260 (WP_020466769.1, 185 aa), SINAC_RS25600 (WP_015248469.1, 195 aa), SINAC_RS26405 (WP_015248634.1, 319 aa), SINAC_RS26470 (WP_015248647.1, 220 aa), SINAC_RS26725 (WP_015248694.1, 198 aa), SINAC_RS27095 (WP_015248763.1, 177 aa), SINAC_RS27735 (WP_015248885.1, 216 aa), SINAC_RS28000 (WP_015248936.1, 188 aa), SINAC_RS28255 (WP_015248987.1, 261 aa), SINAC_RS28370 (WP_015249010.1, 180 aa), SINAC_RS28785 (WP_015249087.1, 201 aa), SINAC_RS29365 (WP_015249192.1, 186 aa), SINAC_RS29860 (WP_015249287.1, 191 aa), SINAC_RS29885 (WP_015249292.1, 221 aa), SINAC_RS31435 (WP_015249582.1, 614 aa), SINAC_RS31780 (WP_015249649.1, 206 aa), SINAC_RS32265 (WP_015249745.1, 225 aa), SINAC_RS32345 (WP_015249758.1, 606 aa), SINAC_RS32800 (WP_015249847.1, 211 aa), SINAC_RS33100 (WP_015249900.1, 200 aa), SINAC_RS33550 (WP_015249982.1, 179 aa), SINAC_RS34200 (WP_015250107.1, 445 aa), SINAC_RS34405 (WP_015250147.1, 198 aa), SINAC_RS34555 (WP_015250176.1, 201 aa), SINAC_RS34695 (WP_015250205.1, 953 aa), SINAC_RS35120 (WP_015250289.1, 550 aa), SINAC_RS35470 (WP_015250357.1, 552 aa), SINAC_RS35540 (WP_015250368.1, 185 aa), SINAC_RS35835 (WP_015250429.1, 224 aa), SINAC_RS36040 (WP_015250468.1, 213 aa), SINAC_RS36210 (WP_015250503.1, 199 aa), SINAC_RS36255 (WP_015250510.1, 126 aa), SINAC_RS36480 (WP_015250552.1, 597 aa), SINAC_RS36555 (WP_015250568.1, 193 aa), SINAC_RS36605 (WP_237722832.1, 206 aa), SINAC_RS36630 (WP_015250583.1, 228 aa), SINAC_RS36645 (WP_015250586.1, 498 aa), SINAC_RS36770 (WP_015250608.1, 864 aa), SINAC_RS36985 (WP_015250651.1, 180 aa), SINAC_RS37030 (WP_015250661.1, 227 aa), SINAC_RS37165 (WP_237722411.1, 222 aa), SINAC_RS37480 (WP_015250735.1, 185 aa), SINAC_RS37760 (WP_015243703.1, 488 aa), SINAC_RS37765 (WP_015243748.1, 560 aa), SINAC_RS37775 (WP_015243821.1, 501 aa), SINAC_RS37790 (WP_015243851.1, 523 aa), SINAC_RS37965 (WP_015245967.1, 900 aa), SINAC_RS37990 (WP_015246708.1, 524 aa), SINAC_RS38125 (WP_015247668.1, 1004 aa), SINAC_RS38145 (WP_015247763.1, 974 aa), SINAC_RS38150 (WP_015247764.1, 979 aa), SINAC_RS40950 (WP_015247590.1, 424 aa)
- RpoN, DNA-directed RNA polymerase specialized sigma subunit, sigma54 homolog (COG1508): SINAC_RS06445 (WP_015244874.1, 479 aa)
- FliA, DNA-directed RNA polymerase specialized sigma subunit (COG1191): SINAC_RS20690 (WP_015247544.1, 208 aa), SINAC_RS36270 (WP_015250513.1, 258 aa)
- RPC10, DNA-directed RNA polymerase, subunit RPC12/RpoP, contains C4-type Zn-finger (COG1996): SINAC_RS24940 (WP_015248340.1, 432 aa)
Not found in this genome: RpoE (COG3343), RpoEps (COG5503), RpoF (COG1460), RpoZ (COG1758), RPB5 (COG2012), RPB7 (COG1095), RPB9 (COG1594), RPB11 (COG1761)
